Organism: Lottia gigantea. Proteins placed by automatic annotation (unreviewed entries).

Member: tRNA carboxymethyluridine synthase (EC 2.3.1.311). Genes: LOTGIDRAFT_193581 (V3ZBA0)
  uridine(34) in tRNA + acetyl-CoA + S-adenosyl-L-methionine + H2O = 5-(carboxymethyl)uridine(34) in tRNA + 5'-deoxyadenosine + L-methionine + CoA + 2 H(+) [RHEA:61020]
Other members. Genes: LOTGIDRAFT_234064 (V3ZFM0), LOTGIDRAFT_133196 (V3ZM40), LOTGIDRAFT_130181 (V3ZY87), LOTGIDRAFT_106858 (V4A6M4), LOTGIDRAFT_121862 (V4A920), LOTGIDRAFT_112482 (V4A9R2), LOTGIDRAFT_207709 (V4B623), LOTGIDRAFT_238994 (V4CA21), LOTGIDRAFT_237923 (V4CK50)

Pathway: 5-methoxycarbonylmethyl-2-thiouridine-tRNA biosynthesis (trna modification) in Lottia gigantea.
